Chorismate biosynthesis in Volvox reticuliferus

Class: Metabolic intermediate biosynthesis. Proteins placed by automatic annotation (unreviewed entries).

Sub-pathway: chorismate from D-erythrose 4-phosphate and phosphoenolpyruvate
Step 6 of 7: 3-phosphoshikimate 1-carboxyvinyltransferase (EC 2.5.1.19). Genes: Vretifemale_3321 (A0A8J4DH24)
  3-phosphoshikimate + phosphoenolpyruvate = 5-O-(1-carboxyvinyl)-3-phosphoshikimate + phosphate [RHEA:21256]
Step 7 of 7: chorismate synthase (EC 4.2.3.5). Genes: Vretifemale_6583 (A0A8J4C966)
  5-O-(1-carboxyvinyl)-3-phosphoshikimate = chorismate + phosphate [RHEA:21020]

Not placed at a step:
Other members. Genes: Vretifemale_8933 (A0A8J4CC68)
